1229621.4 (emmamglass/ProbioticsAndWomensHealth), a genome-scale metabolic model of Anaerostipes rhamnosivorans: subsystems with one or two reactions
The model file names no subsystems; reactions are grouped by the subsystem or pathway that their identifiers have in BiGG, VMH, KEGG or MetaCyc, so a group may be only a fragment of its pathway.
Gene identifiers with a prefix, such as arf:AR1Y2_0638, appear to be sequence matches in KEGG and can belong to other species.

- D-fructose-6-phosphate + Glyceraldehyde3-phosphate <-> D-Xylulose5-phosphate + D-Erythrose4-phosphate in the cytosol. Transketolase, Putative (EC 2.2.1.1), encoded by arf:AR1Y2_0638 or arf:AR1Y2_0752 or arf:AR1Y2_2072 or arf:AR1Y2_0639 or apv:Apar_0129 or arf:AR1Y2_2071 or arf:AR1Y2_0751.
- Glycerone-phosphate + D-Erythrose4-phosphate <-> Sedoheptulose 1,7-bisphosphate in the cytosol. Sedoheptulose 1,7-Bisphosphate D-Glyceraldehyde-3-Phosphate-Lyase (EC 4.1.2.-, 4.1.2.13), encoded by arf:AR1Y2_3016 or arf:AR1Y2_2855 or hor:Hore_18020 or arf:AR1Y2_1749 or arf:AR1Y2_2502 or arf:AR1Y2_3109 or arf:AR1Y2_0224 or arf:AR1Y2_1054 or arf:AR1Y2_0961 or arf:AR1Y2_0119 or arf:AR1Y2_0370 or arf:AR1Y2_1307 or arf:AR1Y2_0487 or arf:AR1Y2_0560 or arf:AR1Y2_0757 or arf:AR1Y2_3035 or bthv:CQJ30_17465 or arf:AR1Y2_0758 or arf:AR1Y2_0592.
Subsystem: Carbon fixation in photosynthetic organisms

- N-(6-Aminohexanoyl)-6-aminohexanoate + H2O <-> 2 Epsilcapramine in the cytosol. N-(6-Aminohexanoyl)-6-aminohexanoate amidohydrolase (EC 3.5.1.46), encoded by ag:BAA05087.
Subsystem: nylon-6 oligomer degradation

- Selenide + O-Acetyl-L-serine <-> Selenocysteine + Acetate in the cytosol. O3-Acetyl-L-serine acetate-lyase (adding hydrogen sulfide) (EC 2.5.1.47), encoded by arf:AR1Y2_1435.
Subsystem: superpathway of seleno-compound metabolism

- NAD + CoA + Pyruvate <-> NADH + CO2 + Acetyl-CoA in the cytosol. Pyruvate Dehydrogenase (EC 1.2.1.-, 1.2.1.M10, 1.2.4.1), encoded by scf:Spaf_1063 or sub:SUB1101 or arf:AR1Y2_1812 or srq:SR187_8355.
Subsystem: pyruvate fermentation to acetate and lactate I

- 5-Methylthioadenosine + H2O + H+ <-> 5'-Deoxy-5'-methylthioinosine + NH3 in the cytosol. S-Methyl-5'-Thioadenosine Amidohydrolase (EC 3.5.4.31), encoded by vbo:CKY39_22190 or barc:AOA65_0527 or arf:AR1Y2_1828.
Subsystem: S-methyl-5'-thioadenosine degradation III

- UDP-2,3-bis(3-hydroxytetradecanoyl)glucosamine + Lipid X <-> Lipid A disaccharide + UDP in the cytosol. Udp-2,3-Bis(3-Hydroxytetradecanoyl)Glucosamine:2,3-Bis-(3-Hydroxytetradecanoyl)-Alpha-D-Glucosaminyl-1-Phosphate 2,3-Bis(3-Hydroxytetradecanoyl)-Glucosaminyltransferase (EC 2.4.1.182), encoded by bacc:BRDCF_p905.
- kdo2-lipid a + ACP <-> Lauroyl-KDO2-lipid IV(A) + Myristoyl-ACP in the cytosol. Endotoxin Synthesis (myristoyl transferase) (EC 2.3.1.-), encoded by btrh:F543_17070.
Subsystem: Lipopolysaccharide biosynthesis

- Aminofructose 6-phosphate + ribose-5-phosphate <-> Iminoerythrose 4-phosphate + Sedoheptulose7-phosphate in the cytosol. 1-deoxy-1-imino-D-erythrose 4-phosphate synthase (EC 2.2.1.1), encoded by arf:AR1Y2_0638 or arf:AR1Y2_0752 or arf:AR1Y2_2072 or arf:AR1Y2_0639 or apv:Apar_0129 or arf:AR1Y2_2071 or arf:AR1Y2_0751.
Subsystem: Biosynthesis of ansamycins

- Phosphoenolpyruvate + Glycerone -> Pyruvate + Glycerone-phosphate in the cytosol. Phosphoenolpyruvate:glycerone phosphotransferase (EC 2.7.1.121), encoded by arf:AR1Y2_3231 or oan:Oant_4071 or arf:AR1Y2_0307 or aey:CDG81_05300 or arf:AR1Y2_0304 or rlg:Rleg_1403 or rle:RL1751 or arf:AR1Y2_3233 or arf:AR1Y2_3100 or sen:SACE_6246 or lne:FZC33_06400 or alf:CFBP5473_16445 or leif:HF024_11430 or tpro:Ga0080559_TMP3676 or arf:AR1Y2_3039 or arf:AR1Y2_0260 or arf:AR1Y2_3040 or arf:AR1Y2_0308 or arf:AR1Y2_0259 or arf:AR1Y2_3101.
Subsystem: glycerol degradation V

- Ceramide + H2O <-> Sphingoid + Fatty acid in the cytosol. N-Acylsphingosine amidohydrolase (EC 3.5.1.23), encoded by spoa:EQM13_15155.
- LacCer + H2O <-> alpha-D-Galactose + Glucocerebroside in the cytosol. R06099 (EC 3.2.1.23), encoded by ssah:HSISS4_01237.
Subsystem: Sphingolipid metabolism

- FMNH2 + NAD <-> FMN + NADH + H+ in the cytosol. FMNH2:NAD+ oxidoreductase (EC 1.5.1.-, 1.5.1.29, 1.5.1.39), encoded by mpi:Mpet_2012 or mvi:X808_16120.
- NADPH + FMN + H+ <-> NADP + FMNH2 in the cytosol. FMN reductase (EC 1.5.1.-, 1.5.1.29, 1.5.1.38), encoded by mpi:Mpet_2012 or shv:AAT16_09605 or ldb:Ldb1039.
Subsystem: Butirosin and neomycin biosynthesis

- 3-Oxostearoyl-CoA + NADPH + H+ <-> 3-Hydroxystearoyl-CoA + NADP in the cytosol. rxn07573 (EC 1.1.1.-), encoded by arf:AR1Y2_3244 or arf:AR1Y2_3153 or arf:AR1Y2_1285 or dwd:DSCW_59060 or pln:Plano_1921 or arf:AR1Y2_1313 or cbol:CGC65_09745 or dwd:DSCW_59070.
Subsystem: Biosynthesis of unsaturated fatty acids

- L-Alanine <-> D-Alanine in the cytosol. ALAR (EC 5.1.1.1), encoded by arf:AR1Y2_2022 or rrs:RoseRS_2559.
- ATP + 2 D-Alanine -> ADP + Phosphate + H+ + Ala-Ala in the cytosol. ALAALAr (EC 6.3.2.4), encoded by arf:AR1Y2_0471.
Subsystem: D-Alanine metabolism

- (2-Naphthyl)methanol + NAD <-> 2-Naphthaldehyde + NADH + H+ in the cytosol. Alcohol:Nad+ Oxidoreductase (EC 1.1.1.1), encoded by vsc:VSVS12_03338 or ock:EXM22_12425.
- 1-Naphthalenemethanol + NAD <-> 1-Naphthaldehyde + NADH + H+ in the cytosol. 1-Hydroxymethylnaphthalene:Nad+ Oxidoreductase (EC 1.1.1.1), encoded by vsc:VSVS12_03338 or ock:EXM22_12425.
Subsystem: Naphthalene degradation

- H2CO3 + H+ <-> H2O + CO2 in the cytosol. Carbonic acid hydro-lyase (EC 4.2.1.1), encoded by mkn:MKAN_18860 or tmz:Tmz1t_0731 or arf:AR1Y2_0878.
Subsystem: cyanate degradation

- 2-Hydroxy-5-methyl-cis,cis-muconic semialdehyde + H2O -> 2-Hydroxy-cis-hex-2,4-dienoate + Formate + H+ in the cytosol. 2-Hydroxy-5-methyl-cis,cis-muconic-semialdehyde formylhydrolase (EC 3.7.1.9), encoded by baci:B1NLA3E_14010.
Subsystem: Xylene degradation

- NAD + CoA + 2-Oxoglutarate <-> Succinyl-CoA + NADH + CO2 in the cytosol. 2-Oxoglutarate dehydrogenase complex (EC 1.2.1.M9, 1.2.4.2, 1.8.1.4), encoded by arf:AR1Y2_1812 or arf:AR1Y2_1810.
Subsystem: superpathway of cytosolic glycolysis (plants), pyruvate dehydrogenase and TCA cycle

- 3-Ketolactose + H2O <-> 3-Keto-beta-D-galactose + beta-D-Glucose in the cytosol. 3-Ketolactose Hydrolase (EC 3.2.1.23), encoded by ssah:HSISS4_01237.
Subsystem: lactose degradation II

- alpha-Aminopropiononitrile + 2 H2O + H+ <-> NH3 + D-Alanine in the cytosol. alpha-Aminopropiononitrile aminohydrolase (EC 3.5.5.1), encoded by gms:SOIL9_79060.
- 4-Amino-4-cyanobutanoic acid + 2 H2O <-> D-Glutamate + NH3 in the cytosol. gamma-Amino-gamma-cyanobutanoate aminohydrolase (EC 3.5.5.1), encoded by gms:SOIL9_79060.
Subsystem: Cyanoamino acid metabolism

- Acetyl-CoA + Butyryl-CoA <-> 3-Oxohexanoyl-CoA + CoA in the cytosol. Acetyl-Coa C-Acyltransferase, Putative / 3-Ketoacyl-Coa Thiolase, Putative (EC 2.3.1.16, 2.3.1.9), encoded by acac:EYQ97_06780.
Subsystem: Fatty acid elongation

- Molybdopterin + ATP <-> 5'-O-{[({[(5aR,8R,9aR)-2-amino-4-oxo-6-sulfanyl-7-sulfido-3,5,5a,8,9a,10-hexahydro-4H-pyrano[3,2-g]pteridin-8-yl]methoxy}phosphinato)oxy]phosphinato}adenosine + PPi in the cytosol. ATP:molybdopterin adenylyltransferase (EC 2.7.7.75), encoded by acac:EYQ97_05595 or lacy:A4V08_07635 or rpne:NCTC8284_03738.
- Molybdate + 5'-O-{[({[(5aR,8R,9aR)-2-amino-4-oxo-6-sulfanyl-7-sulfido-3,5,5a,8,9a,10-hexahydro-4H-pyrano[3,2-g]pteridin-8-yl]methoxy}phosphinato)oxy]phosphinato}adenosine + H+ <-> Mo-molybdopterin + H2O + AMP in the cytosol. Adenylyl-Molybdopterin:Molybdate Molybdate Transferase (Amp-Forming) (EC 2.10.1.1), encoded by lxl:KDY119_02433 or aai:AARI_04680 or iva:Isova_2221.
Subsystem: molybdenum cofactor biosynthesis

- N-Cyclohexylformamide + H+ <-> Cyclohexyl isocyanide + H2O in the cytosol. N-cyclohexylformamide hydro-lyase (EC 4.2.1.103), encoded by atp:ATR_0560.
- 2-Oxepanone + H2O -> 6-Hydroxyhexanoate + H+ in the cytosol. epsilon-Caprolactone lactonohydrolase (EC 3.1.1.-, 3.1.1.17), encoded by lmoi:VV02_08280 or kphy:AOZ06_24390 or arf:AR1Y2_2755.
Subsystem: Caprolactam degradation

- ATP + CoA + Propionate -> PPi + AMP + H+ + Propionyl-CoA in the cytosol. Propionate--Coa Ligase (EC 6.2.1.1, 6.2.1.17), encoded by rch:RUM_09930.
Subsystem: beta-alanine biosynthesis II

- Plasmenylethanolamine + H2O <-> 2-Acyl-1-(1-alkenyl)-sn-glycero-3-phosphate + H+ + Aminoethanol in the cytosol. R07385 (EC 3.1.4.4), encoded by dwd:DSCW_55880.
Subsystem: Ether lipid metabolism

- Dephospho-CoA + ATP <-> 2'-(5''-triphosphoribosyl)-3'-dephospho-CoA + Adenine in the cytosol. Atp:3'-Dephospho-Coa 5-Triphosphoribosyltransferase (EC 2.4.2.52, 2.7.8.25), encoded by auh:AWM75_07060.
Subsystem: citrate lyase activation

- 1,2-Dihydronaphthalene-1,2-diol + NADP -> 1,2-Naphthalenediol + NADPH + H+ in the cytosol. 1,2-Dihydronaphthalene-1,2-diol dehydrogenase (EC 1.3.1.20), encoded by ppol:X809_04420.
Subsystem: Metabolism of xenobiotics by cytochrome P450

- H2O + Trehalose 6-phosphate <-> beta-D-Glucose + beta-D-Glucose 6-phosphate in the cytosol. R06113 (EC 3.2.1.122, 3.2.1.93), encoded by arf:AR1Y2_0654 or arf:AR1Y2_3310.
Subsystem: trehalose degradation I (low osmolarity)

- 3-Hydroxybutanoyl-CoA + NADP <-> NADPH + H+ + Acetoacetyl-CoA in the cytosol. (S)-3-Hydroxybutanoyl-CoA:NADP+ oxidoreductase (EC 1.1.1.157, 1.1.1.36), encoded by arf:AR1Y2_2237.
Subsystem: acetyl-CoA fermentation to butanoate II

- Isochorismate + H2O <-> 2,3-Dihydroxy-2,3-dihydrobenzoate + Pyruvate in the cytosol. Isochorismate pyruvate-hydrolase (EC 3.3.2.1), encoded by thp:BG95_01290.
Subsystem: Biosynthesis of siderophore group nonribosomal peptides

- (S)-4-Hydroxymandelate + FMN <-> 4-Hydroxybenzoylformate + FMNH2 in the cytosol. rxn04482, encoded by acac:EYQ97_08425.
Subsystem: Biosynthesis of vancomycin group antibiotics

- Glu-tRNA(Gln) + H2O + ATP + L-Glutamine <-> Gln-tRNA(Gln) + ADP + Phosphate + L-Glutamate + H+ in the cytosol. Glu-Trna(Gln):L-Glutamine Amido-Ligase(Adp-Forming) (EC 6.3.5.7), encoded by arf:AR1Y2_2540 or arf:AR1Y2_2539 or arf:AR1Y2_2538.
- Asn-tRNA(Asn) + ADP + Phosphate + L-Glutamate + 2 H+ <-> Asp-tRNA(Asn) + H2O + ATP + L-Glutamine in the cytosol. Asp-tRNA(Asn):L-glutamine amido-ligase (ADP-forming) (EC 6.3.5.6), encoded by arf:AR1Y2_2540 or arf:AR1Y2_2539 or arf:AR1Y2_2538.
Subsystem: Aminoacyl-tRNA biosynthesis

- UDP-N-acetylglucosamine + Undecaprenylphosphate <-> Undecaprenyl diphospho N-acetyl-glucosamine + UMP in the cytosol. Udp-N-Acetyl-D-Glucosamine:Undecaprenyl-Phosphate N-Acetyl-D-Glucosamine Phosphotransferase (EC 2.7.8.33), encoded by bun:Bun01g_12450.
Subsystem: enterobacterial common antigen biosynthesis

- (R)-Lipoic acid + ATP -> PPi + Lipoyl-AMP in the cytosol. ATP:lipoate adenylyltransferase (EC 2.7.7.63), encoded by arf:AR1Y2_1802.
- Lipoyl-AMP + Apoprotein <-> Protein N6-(lipoyl)lysine + AMP + 2 H+ in the cytosol. rxn07585 (EC 2.7.7.63), encoded by arf:AR1Y2_1802.
Subsystem: Lipoic acid metabolism

- GM2 + H2O <-> GM3 + N-Acetyl-beta-D-galactosamine in the cytosol. N-Acetyl-D-galactosaminyl-(N-acetylneuraminyl)-D-galactosyl-D- glucosylceramide N-acetylhexosaminohydrolase (EC 3.2.1.52), encoded by aswu:HUW51_05890.
Subsystem: Glycosphingolipid biosynthesis - ganglio series

- Dolichyl phosphate + H+ + GDP-mannose <-> Dolichyl phosphate D-mannose + GDP in the cytosol. GDPmannose:dolichyl-phosphate O-beta-D-mannosyltransferase (EC 2.4.1.83), encoded by mag:amb1082.
Subsystem: N-Glycan biosynthesis

- S-Citramalate + Succinyl-CoA <-> L-Citramalyl-CoA + Succinate in the cytosol. Succinyl-CoA:citramalate CoA-transferase (EC 2.8.3.7), encoded by rca:Rcas_0910.
Subsystem: C5-Branched dibasic acid metabolism

- Succinyl-CoA + L-Malate <-> Malyl-CoA + Succinate in the cytosol. Succinyl-Coa:Malate Coa-Transferase (EC 2.8.3.-, 2.8.3.22), encoded by rca:Rcas_0910.
Subsystem: Carbon fixation pathways in prokaryotes

- D-Ribulose5-phosphate <-> D-Arabinose5-phosphate in the cytosol. D-Arabinose-5-Phosphate Aldose-Ketose-Isomerase (EC 5.3.1.13), encoded by tez:BKM78_14580.
Subsystem: superpathway of (Kdo)2-lipid A biosynthesis

- 2 Fe2+ [extracellular] <-> 2 Fe2+ [cytosol]. RXN-9458.ce, no gene assigned.
Subsystem: iron reduction and absorption

- 6 Oxidized-ferredoxins + 3 H2O + H2S <-> 6 Reduced-ferredoxins + 6 H+ + Sulfite in the cytosol. SULFITE-REDUCTASE-FERREDOXIN-RXN (EC 1.8.7.1), no gene assigned.
Subsystem: assimilatory sulfate reduction II

- UDP-N-acetyl-D-mannosamine + Undecaprenyl diphospho N-acetyl-glucosamine <-> N-Acetyl-beta-D-mannosaminyl-1,4-N-acetyl-D- glucosaminyldiphosphoundecaprenol + UDP in the cytosol. Udp-N-Acetyl-D-Mannosamine:N-Acetyl-Beta-D-Glucosaminyldiphosphoundecaprenol Beta-1,4-N-Acetylmannosaminyltransferase (EC 2.4.1.187), no gene assigned.
Subsystem: poly(ribitol phosphate) wall teichoic acid biosynthesis I (B. subtilis)

- Pyruvate + L-Aspartate4-semialdehyde -> Dihydrodipicolinate + 2 H2O + H+ in the cytosol. L-Aspartate-4-Semialdehyde Hydro-Lyase (Adding Pyruvate And Cyclizing) (EC 4.2.1.52), no gene assigned.
Subsystem: L-lysine biosynthesis I

- Geranyldiphosphate -> PPi + H+ + (-)-beta-Phellandrene in the cytosol. (-)-Beta-Phellandrene Synthase (EC 4.2.3.52), no gene assigned.
Subsystem: oleoresin monoterpene volatiles biosynthesis

- 3 H+ + H2S + L-Aspartate4-semialdehyde + 2 Reduced-ferredoxins <-> H2O + Homocysteine + 2 Oxidized-ferredoxins in the cytosol. rxn41427_c (EC 2.8.1.m), no gene assigned.
Subsystem: L-methionine biosynthesis IV (archaea)

- Isopentenyldiphosphate + Farnesyldiphosphate -> trans,trans,cis-Geranylgeranyl diphosphate + PPi + H+ in the cytosol. Farnesyl Diphosphate:Isopentenyl Diphosphate Farnesyl Cistransferase (EC 2.5.1.-), no gene assigned.
Subsystem: rubber biosynthesis

- 2 NO <-> N2 + O2 in the cytosol. R09996, no gene assigned.
Subsystem: nitrite-dependent anaerobic methane oxidation

- 6 Reduced-flavodoxins + H2O + ATP + 7 H+ + N2 <-> 6 Oxidized-flavodoxins + ADP + Phosphate + 2 NH3 in the cytosol. Reduced Flavodoxin:Dinitrogen Oxidoreductase (Atp-Hydrolysing) (EC 1.19.6.1), no gene assigned.
Subsystem: nitrogen fixation II (flavodoxin)